MapMan bin: Solute transport > carrier-mediated transport > DMT superfamily > NST-TPT group > nucleotide sugar transporter (UTR1/5)
Species: Panicum hallii
Database: MapMan bin assignment (PLAZA 5.0)
Identifier: 24.2.1.1.5
Parent bin: Solute transport > carrier-mediated transport > DMT superfamily > NST-TPT group

Genes assigned to this bin (3):
- Pahal.9G630500
- Pahal.3G095700
- Pahal.4G096200
